MapMan bin: Vesicle trafficking > endocytic trafficking > ESCRT-mediated sorting > ESCRT-II complex > component VPS36
Species: Solanum lycopersicum
Database: MapMan bin assignment (MapMan store resource 539)
Identifier: 22.3.1.2.3
Parent bin: Vesicle trafficking > endocytic trafficking > ESCRT-mediated sorting > ESCRT-II complex

Genes assigned to this bin (1):
- LOC101251515 (vacuolar protein sorting-associated protein 36)
